Cytoskeleton organisation > microfilament network > actin polymerisation > Arp2/3 actin polymerization initiation complex > component ArpC3
Vanilla planifolia, MapMan bin assignment (PLAZA 5.0)

Identifier: 20.2.2.1.5
Parent bin: Cytoskeleton organisation > microfilament network > actin polymerisation > Arp2/3 actin polymerization initiation complex

Genes assigned to this bin (1):
- HPP92_021894
